Organism: Acinetobacter rudis CIP 110305. Proteins placed by automatic annotation (unreviewed entries).

Sub-pathway: L-glutamate from L-proline
Step 2 of 2: L-glutamate gamma-semialdehyde dehydrogenase (EC 1.2.1.88); proline dehydrogenase (EC 1.5.5.2). Genes: F945_02020 (S3N538)
  L-glutamate 5-semialdehyde + NAD(+) + H2O = L-glutamate + NADH + 2 H(+) [RHEA:30235]
  L-proline + a quinone = (S)-1-pyrroline-5-carboxylate + a quinol + H(+) [RHEA:23784]

Pathway: L-proline degradation into L-glutamate (amino-acid degradation) in Acinetobacter rudis CIP 110305.
